Proline biosynthesis in Thalassococcus S3

Genome GCF_004216475.1 (Alphaproteobacteria); 4 of 4 orthologous groups present.

- ProB, Glutamate 5-kinase (COG0263; EC 2.7.2.11): CFI11_RS12055 (WP_130406254.1, 368 aa)
- ProA, Gamma-glutamyl phosphate reductase (COG0014; EC 1.2.1.41): CFI11_RS12050 (WP_130406252.1, 421 aa)
- ProC, Pyrroline-5-carboxylate reductase (COG0345; EC 1.5.1.2): CFI11_RS06805 (WP_130404330.1, 271 aa)
- OCDMu, Ornithine cyclodeaminase (COG2423; EC 4.3.1.12): CFI11_RS01335 (WP_130402312.1, 305 aa), CFI11_RS05035 (WP_130403666.1, 321 aa), CFI11_RS10495 (WP_130405685.1, 348 aa)
